Vitamin B6 metabolism in unclassified Oscillibacter (metagenomic species pangenome msp_0423)
Subsystem of Gut microbiome atlas model msp_0423, a genome-scale metabolic model of unclassified Oscillibacter (metagenomic species pangenome msp_0423). It holds 7 reactions.
The model file names no subsystems; reactions are grouped by the subsystem or pathway that their identifiers have in BiGG, VMH, KEGG or MetaCyc, so a group may be only a fragment of its pathway.

reaction | equation | compartment | EC | gene rule | PMID
rxn00124: ATP:pyridoxal 5'-phosphotransferase | ATP + Pyridoxal => ADP + Pyridoxal phosphate | cytosol | 2.7.1.35 | - | -
rxn01396: ATP:pyridoxal 5'-phosphotransferase | ATP + Pyridoxol => ADP + Pyridoxine phosphate | cytosol | 2.7.1.35 | - | -
rxn01807: ATP:pyridoxal 5'-phosphotransferase | ATP + PM => ADP + Pyridoxamine phosphate | cytosol | 2.7.1.35 | - | -
rxn03445: O-Phospho-4-hydroxy-L-threonine:2-oxoglutarate aminotransferase | 2-Oxoglutarate + 4-(Phosphonooxy)-threonine <=> L-Glutamate + 2-Oxo-3-hydroxy-4-phosphobutanoate | cytosol | 2.6.1.52 | - | -
rxn03446: O-Phospho-4-hydroxy-L-threonine phospho-lyase (adding water) | H2O + 4-(Phosphonooxy)-threonine => Phosphate + H+ + 4-Hydroxy-L-threonine | cytosol | 4.2.3.1 | - | -
rxn03951: NAD-dependent threonine 4-phosphate dehydrogenase | NAD + 4-(Phosphonooxy)-threonine <=> NADH + H+ + 2-Amino-3-oxo-4-phosphonooxybutyrate | cytosol | 1.1.1.262 | - | -
rxn05116 | H+ + 2-Amino-3-oxo-4-phosphonooxybutyrate => CO2 + 3-Amino-2-oxopropyl phosphate | cytosol | - | - | -